One subsystem of AGORA2 Geimonas aurantiaca T 27, a genome-scale metabolic model of Geimonas aurantiaca T 27, version 2.01: 4 reactions and 4 genes.
Reactions are grouped by the subsystem they have in other AGORA2 strains.

reaction | equation | compartment | EC | gene rule | PMID
Adenine Phosphoribosyltransferase | Adenine + 5-Phospho-alpha-D-ribose 1-diphosphate → AMP + Diphosphate | cytoplasm | 2.4.2.7, 2.4.2.8 | GAU_RS08250 | -
Guanine Phosphoribosyltransferase | Guanine + 5-Phospho-alpha-D-ribose 1-diphosphate → GMP + Diphosphate | cytoplasm | 2.4.2.22, 2.4.2.7, 2.4.2.8 | GAU_RS07115 | -
Hypoxanthine Phosphoribosyltransferase (Hypoxanthine) | Hypoxanthine + 5-Phospho-alpha-D-ribose 1-diphosphate → IMP + Diphosphate | cytoplasm | 2.4.2.8 | GAU_RS07115 | -
uracil phosphoribosyltransferase | 5-Phospho-alpha-D-ribose 1-diphosphate + uracil → Diphosphate + UMP | cytoplasm | 2.4.2.9 | GAU_RS07755 and (GAU_RS20025 or GAU_RS07755) | -

Genes: GAU_RS08250, GAU_RS07115, GAU_RS07755, GAU_RS20025

Subsystem: Nucleotide salvage pathway